Peptidoglycan recycling in Acetobacter orleanensis

Class: Cell wall biogenesis. Proteins placed by automatic annotation (unreviewed entries).

Member: anhydro-N-acetylmuramic acid kinase (EC 2.7.1.170). Genes: anmK (AOR01nite_23860, A0A4Y3TR27)
  1,6-anhydro-N-acetyl-beta-muramate + ATP + H2O = N-acetyl-D-muramate 6-phosphate + ADP + H(+) [RHEA:24952]
Member: N-acetylmuramic acid 6-phosphate etherase (EC 4.2.1.126). Genes: murQ (AOR01nite_21460, A0A4Y3TQE2)
  N-acetyl-D-muramate 6-phosphate + H2O = N-acetyl-D-glucosamine 6-phosphate + (R)-lactate [RHEA:26410]
